Protein pupylation in Nocardia speluncae

Class: Protein modification. Proteins placed by automatic annotation (unreviewed entries).

Other members. Genes: pafA (HGA13_05325, A0A846X933)
